Tyrosine metabolism in Burkholderia pseudomallei K96243
Subsystem of EMBL GEMs Burkholderia pseudomallei K96243, a genome-scale metabolic model of Burkholderia pseudomallei K96243. It holds 6 reactions and 9 genes.
The model file names no subsystems; reactions are grouped by the subsystem or pathway that their identifiers have in BiGG, VMH, KEGG or MetaCyc, so a group may be only a fragment of its pathway.

reaction | equation | compartment | EC | gene rule | PMID
4 Hydroxyphenylpyruvateoxygen oxidoreductase | 3-(4-Hydroxyphenyl)pyruvate + O2 → CO2 + Homogentisate | cytosol | 1.13.11.27 | YP_109833.1 | -
Homogentisateoxygen 1 2 oxidoreductase  decyclizing | O2 + Homogentisate → H+ + 4 Maleylacetoacetate | cytosol | 1.13.11.5 | YP_109335.1 | -
Maleylacetoacetate isomerase | 4 Maleylacetoacetate → 4 Fumarylacetoacetate | cytosol | 5.2.1.2 | YP_107139.1 or YP_107859.1 | -
Fumarylacetoacetase | H2O + 4 Fumarylacetoacetate → Acetoacetate + Fumarate + H+ | cytosol | 3.7.1.2 | YP_109334.1 | -
2-hydroxyhepta-2,4-diene-1,7-dioate isomerase | 2-Hydroxyhepta-2-4-dienedioate ⇌ 2-Oxohept-3-ene-1,7-dioate | cytosol | - | YP_110706.1 or YP_110707.1 or YP_110802.1 | -
2-oxo-hept-3-ene-1,7-dioate hydratase | H2O + 2-Oxohept-3-ene-1,7-dioate → 2,4-Dihydroxyhept-2-enedioate | cytosol | 4.2.1.- | YP_110711.1 | -